Organism: Oreochromis niloticus. Proteins placed by automatic annotation (unreviewed entries).

Sub-pathway: (R)-mevalonate from acetyl-CoA
Step 2 of 3: hydroxymethylglutaryl-CoA synthase (EC 2.3.3.10). Genes: hmgcs1 (I3K0G3)
  acetoacetyl-CoA + acetyl-CoA + H2O = (3S)-3-hydroxy-3-methylglutaryl-CoA + CoA + H(+) [RHEA:10188]
Step 3 of 3: hydroxymethylglutaryl-CoA reductase (NADPH) (EC 1.1.1.34). Genes: hmgcra (I3J6H3), LOC100694446 (I3KE73)
  (R)-mevalonate + 2 NADP(+) + CoA = (3S)-3-hydroxy-3-methylglutaryl-CoA + 2 NADPH + 2 H(+) [RHEA:15989]

Pathway: (R)-mevalonate biosynthesis (metabolic intermediate biosynthesis) in Oreochromis niloticus.
